MapMan bin: Protein modification > glycosylation > N-linked glycosylation > dolichol-phosphate-linked oligosaccharide precursor assembly > flippase (RFT1)
Species: Cucumis sativus L.
Database: MapMan bin assignment (PLAZA 5.0)
Identifier: 18.1.1.4.12
Parent bin: Protein modification > glycosylation > N-linked glycosylation > dolichol-phosphate-linked oligosaccharide precursor assembly

Genes assigned to this bin (1):
- CsaV3_4G004040
